Organism: Herpetosiphon geysericola. Proteins placed by automatic annotation (unreviewed entries).

Sub-pathway: L-cysteine from L-homocysteine and L-serine
Step 1 of 2: cystathionine beta-synthase (EC 4.2.1.22). Genes: SE18_18400 (A0A0P6YKD7)
  L-homocysteine + L-serine = L,L-cystathionine + H2O [RHEA:10112]

Sub-pathway: L-cysteine from L-serine
Step 1 of 2: serine O-acetyltransferase (EC 2.3.1.30). Genes: SE18_05880 (A0A0P6Y3T2)
  L-serine + acetyl-CoA = O-acetyl-L-serine + CoA [RHEA:24560]

Pathway: L-cysteine biosynthesis (amino-acid biosynthesis) in Herpetosiphon geysericola.
